One subsystem of EMBL GEMs Micromonospora inositola DSM 43819, a genome-scale metabolic model of Micromonospora inositola DSM 43819: 4 reactions and 6 genes.
The model file names no subsystems; reactions are grouped by the subsystem or pathway that their identifiers have in BiGG, VMH, KEGG or MetaCyc, so a group may be only a fragment of its pathway.

1. L-alanine dehydrogenase, EC 1.4.1.1
   L-Alanine + H2O + NAD+ -> H+ + NADH + Ammonium + Pyruvate  (cytosol)
   Genes: WP_089015020.1

2. Pyridoxal-5-phosphate synthase
   Glyceraldehyde 3-phosphate + L-Glutamine + Alpha-D-Ribose 5-phosphate -> L-Glutamate + H+ + 3 H2O + Phosphate + Pyridoxal 5'-phosphate  (cytosol)
   Genes: WP_089015156.1 and WP_089015157.1

3. Ornithine transacetylase, EC 2.3.1.35
   N2-Acetyl-L-ornithine + L-Glutamate <-> N-Acetyl-L-glutamate + Ornithine  (cytosol)
   Genes: WP_089011223.1 or WP_089015055.1

4. PUTA3, EC 1.2.1.88
   L-Glutamate 5-semialdehyde + H2O + NAD+ -> L-Glutamate + 2 H+ + NADH  (cytosol)
   Genes: WP_089012256.1

Subsystem: Amino Acid Metabolism